Urea cycle in Pseudooceanicola lipolyticus

Class: Nitrogen metabolism. Proteins placed by automatic annotation (unreviewed entries).

Sub-pathway: L-ornithine and urea from L-arginine
Step 1 of 1: arginase (EC 3.5.3.1). Genes: rocF (CVM52_14125, A0A2M8IZR2)
  L-arginine + H2O = urea + L-ornithine [RHEA:20569]
